Organism: Cardamine hirsuta
Source: MapMan bin assignment (PLAZA 5.0)

Genes assigned to this bin (2):
- CARHR082390
- CARHR098730

MapMan bin: Vesicle trafficking > ER export trafficking > protein cargo receptor activities > P24 GPI-anchor protein cargo receptor complex > component p24-beta
Identifier: 22.1.2.1.1
Parent bin: Vesicle trafficking > ER export trafficking > protein cargo receptor activities > P24 GPI-anchor protein cargo receptor complex
